Cysteine biosynthesis in Ruminococcus albus 7 DSM 20455

Genome GCF_000179635.2 (Clostridia); 2 of 8 orthologous groups present.

- CysE, Serine acetyltransferase (COG1045; EC 2.3.1.30): RUMAL_RS11170 (WP_013498849.1, 223 aa), RUMAL_RS12875 (WP_013499145.1, 314 aa)
- CysK, Cysteine synthase (COG0031; EC 2.5.1.47): RUMAL_RS00405 (WP_013496834.1, 309 aa), RUMAL_RS09560 (WP_013498546.1, 308 aa), RUMAL_RS09865 (WP_028504449.1, 315 aa), RUMAL_RS12350 (WP_013499054.1, 302 aa)
Not found in this genome: CysN (COG2895), MET3 (COG2046), CysC (COG0529), CysH (COG0175), CysJ (COG0369), CysI (COG0155)
